# Redox homeostasis > thiol-based redox regulation > thioredoxin activities > plastidial thioredoxin (CDSP32)

Organism: Tripterygium wilfordii
Source: MapMan bin assignment (PLAZA 5.0)

Genes assigned to this bin (2):
- TWI36G0492
- TWI56G0240

Identifier: 10.4.3.10
Parent bin: Redox homeostasis > thiol-based redox regulation > thioredoxin activities
